Organism: Rattus norvegicus (translated from human by orthology)

Regulation collected from pathway and interaction resources:
1. Apex1 (DNA repair nuclease/redox regulator APEX1) inhibits [this gene product] [SPIKE, Wang; PMID 14633989]
2. Signalling regulators without a cited paper, each activates [this gene product]: A6JGS6, A6JWK6, Akp3, Alpg, Alpp, Atp2c1 [Wang]
3. Signalling regulators without a cited paper, each inhibits [this gene product]: Adcy1, Atf4, Calca, Fgf23, Nfil3, Nherf1, Npy, Pla2g6 [Wang]
4. A6KC47 represses transcription of [this gene product] [ExTRI, KEGG, NTNU.Curated, TRRUST, DoRothEA confidence A; PMID 17095575, 20558332, 7489414, 8920918, 9717845]
5. Sp1 (Transcription factor Sp1) induces transcription of [this gene product] [ExTRI, KEGG, RegNetwork, TRED, DoRothEA confidence A; PMID 12810570, 15001549, 15890770]
6. A6J771 induces transcription of [this gene product] [ExTRI, KEGG, KEGG-MEDICUS, SIGNOR, TRRUST, DoRothEA confidence A; PMID 20558332, 21713993]
7. Apex1 (DNA repair nuclease/redox regulator APEX1) represses transcription of [this gene product] [ExTRI, TRRUST; PMID 14633989, 18715144]
8. A0A0G2QBZ5 induces transcription of [this gene product] [ExTRI, NTNU.Curated; PMID 9717845]
9. Gata1 (Erythroid transcription factor) induces transcription of [this gene product] [ExTRI, NTNU.Curated; PMID 12370121]
10. Gata3 induces transcription of [this gene product] [ExTRI, KEGG; PMID 20484821]
11. Mafb (Transcription factor MafB) induces transcription of [this gene product] [ExTRI, KEGG; PMID 21713993]
12. Nr1h2 (Oxysterols receptor LXR-beta) induces transcription of [this gene product] [ExTRI, NTNU.Curated; PMID 16469771]
13. Nr3c1 induces transcription of [this gene product] [ExTRI, NTNU.Curated; PMID 12370121]
14. Runx2 induces transcription of [this gene product] [TRRUST, DoRothEA confidence D; PMID 11814673]
15. Binding partners, no direction known: Egr1 [KEGG]; Fez1 [HPRD, SPIKE; PMID 16169070]; Gcm1 [KEGG]; [this gene product] [HINT, HPRD; PMID 10837469, 38109936]

Target: Pth
Identifier: P04089
Protein name: Parathyroid hormone